cellulose biosynthesis

Organism: Fragaria vesca subsp. Vesca
Source: Fvesca_vescaCyc enzyme list, placed on PMN pathways by enzyme name (computationally predicted pathway/genome database)

Identifier: PWY-1001
Pathway class: Primary Cell Wall; Polysaccharide Biosynthesis; Secondary Cell Wall
Evidence in the reference record: experimental

Summary (from the reference record of this pathway):
Cellulose is present universally in the cell walls of plants. It accounts for about 20% (by weight) of the primary cell walls and about 50% of the secondary cell walls. The primary structure of cellulose is a linear array of D-glucose joined by beta (1,4) glycosyl linkage. The biosynthesis of cellulose is catalyzed by the cellulose synthase enzyme complex which is visualized as rosettes located in the plasma membrane. It is proposed that each rosette is composed of six subunits, and each rosette subunit in turn is composed of 6 cellulose synthases. Each individual cellulose synthase catalyzes the formation of one glucan chain which then associates with neighbor chains of the same rosette to form cellulose microfibrils [PMID 12514238]. In Arabidopsis, at least six cellulose synthase genes were shown to be required in cellulose synthesis. CesA1, CesA3, and CesA6 are involved in cellulose biosynthesis in the primary walls. CesA4, CesA7, and CesA8 are involved in cellulose synthesis in the secondary walls. Mutant and mutant complementation analysis indicate that these isoforms of cellulose synthase are not functionally redundant. UDP-glucose channeled from sucrose degradation is the substrate for cellulose synthesis. It was hypothesized that cellulose synthesis needs a primer. Recent work in cotton has shown that sitosterol-beta-glucose can serve as a primer. UDP-glucose can be used to form sterol cellodextrins from sitosterol-beta-glucose, presumably catalyzed by a cellulose synthase [PMID 11778054]. In addition to cellulose synthase, endo-1,4-beta-glucanase is also required in cellulose biosynthesis. It is possibly involved in trimming off defective glucans from the growing microfibrils, or cleaving off the sitosterol-beta-glucose primer from the growing glucan chains [PMID 11351091].

Reactions in order:
1. UDP-α-D-glucose + cellulose => cellulose + UDP (EC 2.4.1.12; CELLULOSE-SYNTHASE-UDP-FORMING-RXN)
   enzyme: cellulose synthase, encoded by FvH4_6g42780, FvH4_6g42800, FvH4_6g42840, FvH4_2g20740, FvH4_2g29420, FvH4_7g01100, FvH4_3g07420, FvH4_3g42743, FvH4_3g42750, FvH4_3g42760, FvH4_3g42800, FvH4_3g42890, FvH4_3g42900, FvH4_4g02981, FvH4_4g02990, FvH4_5g11680, FvH4_5g20560, FvH4_5g20590, FvH4_5g26830, FvH4_1g00670, FvH4_1g23890, FvH4_2g13380

Genes (22): FvH4_6g42780, FvH4_6g42800, FvH4_6g42840, FvH4_2g20740, FvH4_2g29420, FvH4_7g01100, FvH4_3g07420, FvH4_3g42743, FvH4_3g42750, FvH4_3g42760, FvH4_3g42800, FvH4_3g42890, FvH4_3g42900, FvH4_4g02981, FvH4_4g02990, FvH4_5g11680, FvH4_5g20560, FvH4_5g20590, FvH4_5g26830, FvH4_1g00670, FvH4_1g23890, FvH4_2g13380
